2787628.3 (emmamglass/ProbioticsAndWomensHealth): Galactose metabolism
Organism: Treponema peruense
19 reactions and 16 genes.
The model file names no subsystems; reactions are grouped by the subsystem or pathway that their identifiers have in BiGG, VMH, KEGG or MetaCyc, so a group may be only a fragment of its pathway.
The model names genes by KEGG entries, such as bpro:PMF13cell1_00721. These are probably homologs, not this organism's own genes.

1. ATP:D-tagatose-6-phosphate 1-phosphotransferase (rxn33087_c), EC 2.7.1.11, 2.7.1.144, 2.7.1.56
   D-Tagatose 6-phosphate + ATP <=> D-Tagatose 1,6-biphosphate + ADP + H+  (cytosol)
   Genes: bpro:PMF13cell1_00721 or tbe:Trebr_2519 or tsu:Tresu_2204

2. CTP:D-Tagatose 6-phosphate 1-phosphotransferase (rxn32803_c), EC 2.7.1.11
   CTP + D-Tagatose 6-phosphate <=> H+ + CDP + D-Tagatose 1,6-biphosphate  (cytosol)
   Genes: tsu:Tresu_2204

3. ITP:D-Tagatose 6-phosphate 1-phosphotransferase (rxn32571_c), EC 2.7.1.11
   ITP + D-Tagatose 6-phosphate <=> H+ + IDP + D-Tagatose 1,6-biphosphate  (cytosol)
   Genes: tsu:Tresu_2204

4. UTP:D-Tagatose 6-phosphate 1-phosphotransferase (rxn32492_c), EC 2.7.1.11
   UTP + D-Tagatose 6-phosphate <=> UDP + H+ + D-Tagatose 1,6-biphosphate  (cytosol)
   Genes: tsu:Tresu_2204

5. Lactose galactohydrolase (rxn35560_c), EC 3.2.1.108
   beta-Lactose + H2O <=> beta D-Galactose + ALPHA-D-GLUCOSE  (cytosol)
   Genes: pmw:B2K_29645 or pms:KNP414_06207 or fmg:HYN48_03960 or tsu:Tresu_1792 or lrs:PX52LOC_03356

6. Sucrose Alpha-Glucohydrolase (rxn33488_c), EC 3.2.1.10, 3.2.1.20, 3.2.1.26
   H2O + Sucrose <=> D-Fructose + ALPHA-D-GLUCOSE  (cytosol)
   Genes: tsu:Tresu_0933 or saca:FFV09_16835 or cpy:Cphy_3785

7. Stachyose Fructohydrolase (rxn33560_c), EC 3.2.1.26
   Stachyose + H2O <=> Manninotriose + D-Fructose  (cytosol)
   Genes: tsu:Tresu_0933

8. Raffinose Fructohydrolase (rxn31954_c), EC 3.2.1.26
   Melitose + H2O <=> Melibiose + D-Fructose  (cytosol)
   Genes: tsu:Tresu_0933

9. Melibiose Galactohydrolase (rxn15139_c), EC 3.2.1.22
   H2O + Melibiose <=> alpha-D-Galactose + ALPHA-D-GLUCOSE  (cytosol)
   Genes: rho:RHOM_11480

10. R06070 (rxn38342_c), EC 3.2.1.-, 3.2.1.22
   H2O + Melitose <=> Sucrose + alpha-D-Galactose  (cytosol)
   Genes: rho:RHOM_11480

11. R03634 (rxn38341_c), EC 3.2.1.22
   H2O + Stachyose <=> Melitose + alpha-D-Galactose  (cytosol)
   Genes: rho:RHOM_11480

12. Manninotriose Galactohydrolase (rxn34778_c), EC 3.2.1.22
   H2O + Manninotriose <=> Galactose + Melibiose  (cytosol)
   Genes: rho:RHOM_11480

13. ATP:D-galactose 1-phosphotransferase (rxn34770_c), EC 2.7.1.6
   ATP + Galactose <=> D-Galactose 1-phosphate + ADP + H+  (cytosol)
   Genes: tsu:Tresu_1069 or tsu:Tresu_0996

14. UDPglucose:alpha-D-galactose-1-phosphate uridylyltransferase (rxn00701_c), EC 2.7.7.12
   UDP-glucose + D-Galactose 1-phosphate <=> UDP-galactose + Glucose-1-phosphate  (cytosol)
   Genes: tsu:Tresu_1491

15. 4-epimerase (rxn38829_c), EC 5.1.3.2
   UDP-glucose <=> UDP-galactose  (cytosol)
   Genes: tsu:Tresu_0912

16. Galactosylglycerol Galactohydrolase (rxn34772_c), EC 3.2.1.22
   Galactosylglycerol + H2O <=> Glycerol + Galactose  (cytosol)
   Genes: rho:RHOM_11480

17. Melibiitol Galactohydrolase (rxn34777_c), EC 3.2.1.22
   Melibiitol + H2O <=> Sorbitol + Galactose  (cytosol)
   Genes: rho:RHOM_11480

18. Epimelibiose Galactohydrolase (rxn34769_c), EC 3.2.1.22
   Epimelibiose + H2O <=> Galactose + D-Mannose  (cytosol)
   Genes: rho:RHOM_11480

19. 3-O-Alpha-D-Galactosyl-1D-Myo-Inositol Galactohydrolase (rxn34779_c), EC 3.2.1.22
   Galactinol + H2O <=> L-Inositol + Galactose  (cytosol)
   Genes: rho:RHOM_11480